Organism: Rattus norvegicus
EC: 4.2.1.3

Reactions catalysed
Citric acid => Isocitric acid

Function
Iron sensor. Binds a 4Fe-4S cluster and functions as aconitase when cellular iron levels are high. Functions as mRNA binding protein that regulates uptake, sequestration and utilization of iron when cellular iron levels are low. Binds to iron-responsive elements (IRES) in target mRNA species when iron levels are low. Binding of a 4Fe-4S cluster precludes RNA binding (By similarity).

Enzyme or complex: Cytoplasmic aconitate hydratase (Aco1, UniProt Q63270)